Organism: Oryza sativa ssp. japonica
Source: MapMan bin assignment (PLAZA 5.0)

Galacturonokinase (1):
LOC4336928

MapMan bin: Carbohydrate metabolism > nucleotide sugar biosynthesis > UDP-D-galacturonic acid biosynthesis > salvage biosynthesis
Identifier: 3.13.4.2
Parent bin: Carbohydrate metabolism > nucleotide sugar biosynthesis > UDP-D-galacturonic acid biosynthesis
Child terms with annotated genes: Carbohydrate metabolism > nucleotide sugar biosynthesis > UDP-D-galacturonic acid biosynthesis > salvage biosynthesis > galacturonokinase (1)
